Oxidative Phosphorylation in Legionella tucsonensis ATCC 49180
Subsystem of EMBL GEMs Legionella tucsonensis ATCC 49180, a genome-scale metabolic model of Legionella tucsonensis ATCC 49180. It holds 16 reactions and 24 genes.
The model file names no subsystems; reactions are grouped by the subsystem or pathway that their identifiers have in BiGG, VMH, KEGG or MetaCyc, so a group may be only a fragment of its pathway.

1. Cytochrome oxidase bd (ubiquinol-8: 2 protons)
   2 H+ [cytosol] + 0.5 O2 [cytosol] + Ubiquinol-8 [cytosol] -> H2O [cytosol] + Ubiquinone-8 [cytosol] + 2 H+ [extracellular space]
   Genes: WP_058521273.1 and WP_058521274.1

2. Cytochrome oxidase bd (ubiquinol-8: 2 protons) (periplasm)
   2 H+ [cytosol] + 0.5 O2 [cytosol] + Ubiquinol-8 [cytosol] -> H2O [cytosol] + Ubiquinone-8 [cytosol] + 2 H+ [periplasm]
   Genes: (WP_058520473.1 and WP_058520474.1) or (WP_058521273.1 and WP_058521274.1)

3. Glycerol-3-phosphate dehydrogenase (ubiquinone-8)
   Glycerol 3-phosphate + Ubiquinone-8 -> Dihydroxyacetone phosphate + Ubiquinol-8  (cytosol)
   Genes: WP_058520215.1

4. Glucose dehydrogenase (ubiquinone-8 as acceptor) (periplasm)
   Ubiquinone-8 [cytosol] + D-Glucose [periplasm] + H2O [periplasm] -> Ubiquinol-8 [cytosol] + D-Gluconate [periplasm] + H+ [periplasm]
   Genes: WP_058521998.1

5. NAD transhydrogenase, EC 1.6.1.3
   NAD+ + NADPH -> NADH + NADP+  (cytosol)
   Genes: WP_058521154.1 and WP_058521156.1

6. QRr
   H+ + NADPH + Ubiquinone -> NADP+ + Ubiquinol  (cytosol)
   Genes: WP_058520507.1

7. Succinate dehydrogenase (irreversible)
   Ubiquinone-8 + Succinate -> Fumarate + Ubiquinol-8  (cytosol)
   Genes: WP_058521904.1 and WP_058521905.1 and WP_058521906.1 and WP_058521907.1

8. NAD(P) transhydrogenase, EC 1.6.1.1
   NADH [cytosol] + NADP+ [cytosol] + 2 H+ [extracellular space] -> 2 H+ [cytosol] + NAD+ [cytosol] + NADPH [cytosol]
   Genes: WP_058521154.1 and WP_058521156.1

9. NAD(P) transhydrogenase (periplasm), EC 1.6.1.1
   NADH [cytosol] + NADP+ [cytosol] + 2 H+ [periplasm] -> 2 H+ [cytosol] + NAD+ [cytosol] + NADPH [cytosol]
   Genes: WP_058521154.1 and WP_058521156.1

10. Thioredoxin reductase (NADPH), EC 1.8.1.9
   H+ + NADPH + Oxidized thioredoxin -> NADP+ + Reduced thioredoxin  (cytosol)
   Genes: WP_058520214.1 or WP_058520543.1 or (WP_058459007.1 and WP_058520543.1) or (WP_058520214.1 and WP_058520543.1)

11. CYO1a
   2 H+ [cytosol] + 2 Ferricytochrome c [cytosol] + Ubiquinol [cytosol] -> 2 H+ [extracellular space] + 2 Ferrocytochrome c C42H53FeN8O6S2 [cytosol] + Ubiquinone [cytosol]

12. CYO1b
   0.5 O2 + 2 Ferrocytochrome c C42H53FeN8O6S2 -> H2O + 2 Ferricytochrome c  (cytosol)
   Genes: WP_058519469.1 and WP_058519470.1 and WP_058519471.1 and WP_058519472.1

13. CYO1 KT
   2 H+ [cytosol] + Ubiquinol-8 [cytosol] + 2 Ferricytochrome c [cytosol] -> Ubiquinone-8 [cytosol] + 2 H+ [periplasm] + 2 Ferrocytochrome c C42H53FeN8O6S2 [cytosol]
   Genes: WP_058521946.1 and WP_058521947.1 and WP_083498113.1

14. Cytochrome oxidase bd (menaquinol-8: 2 protons) (periplasm)
   2 H+ [cytosol] + Menaquinol 8 [cytosol] + 0.5 O2 [cytosol] -> H2O [cytosol] + Menaquinone 8 [cytosol] + 2 H+ [periplasm]
   Genes: WP_058521273.1 and WP_058521274.1

15. NADH dehydrogenase (menaquinone-8 & 0 protons)
   H+ + Menaquinone 8 + NADH -> Menaquinol 8 + NAD+  (cytosol)
   Genes: WP_058521253.1

16. NADPH Quinone Reductase (Menaquinone-8)
   H+ + Menaquinone 8 + NADPH -> Menaquinol 8 + NADP+  (cytosol)
   Genes: WP_058521253.1